A KEGG organism pathway
Organism: Microcystis aeruginosa (Prokaryotes > Bacteria > Cyanobacteriota > Microcystis)
Derived from the reference map by orthology, which does not show that the pathway is active here.

[Reaction sequence 1 (genes listed for only part of it)]
(1) Tetrahydrofolate <=> 5,10-Methylenetetrahydrofolate. 5,10-Methylenetetrahydrofolate + Glycine + H2O <=> Tetrahydrofolate + L-Serine (R00945, EC 2.1.2.1). Catalysed by glycine hydroxymethyltransferase: glyA (MAE_38800).
(2) 5,10-Methylenetetrahydrofolate <=> 5,10-Methenyltetrahydrofolate. 5,10-Methylenetetrahydrofolate + NADP+ <=> 5,10-Methenyltetrahydrofolate + NADPH (R01220, EC 1.5.1.5). Catalysed by methylenetetrahydrofolate dehydrogenase (NADP+) / methenyltetrahydrofolate cyclohydrolase: folD (MAE_46740).
(3) 5,10-Methenyltetrahydrofolate <=> 10-Formyltetrahydrofolate. 5,10-Methenyltetrahydrofolate + H2O <=> 10-Formyltetrahydrofolate + H+ (R01655, EC 3.5.4.9). Catalysed by methylenetetrahydrofolate dehydrogenase (NADP+) / methenyltetrahydrofolate cyclohydrolase: folD.
(4) 10-Formyltetrahydrofolate <=> Tetrahydrofolate. Reaction R00943. No gene is listed for this step.

[Further reactions]
  5-Methyltetrahydrofolate <=> Tetrahydrofolate. 5-Methyltetrahydrofolate + L-Homocysteine <=> Tetrahydrofolate + L-Methionine (R00946, EC 2.1.1.13). Catalysed by 5-methyltetrahydrofolate--homocysteine methyltransferase: metH (MAE_21380).
  Tetrahydrofolate <=> 5,10-Methylenetetrahydrofolate. [Protein]-S8-aminomethyldihydrolipoyllysine + Tetrahydrofolate <=> Dihydrolipoylprotein + 5,10-Methylenetetrahydrofolate + Ammonia (R04125, EC 2.1.2.10). Catalysed by glycine cleavage system T protein (aminomethyltransferase): MAE_58940.
  5,10-Methylenetetrahydrofolate <=> Dihydrofolate. dUMP + 5,10-Methylenetetrahydrofolate <=> Dihydrofolate + dTMP (R02101, EC 2.1.1.45). Catalysed by thymidylate synthase: MAE_42510.
  5,10-Methylenetetrahydrofolate => 5-Methyltetrahydrofolate. 5-Methyltetrahydrofolate + NAD+ <=> 5,10-Methylenetetrahydrofolate + NADH + H+ (R07168, EC 1.5.1.54). Catalysed by methylenetetrahydrofolate reductase (NADH): MAE_39290.
  5,10-Methenyltetrahydrofolate => Folinic acid. Folinic acid <=> 5,10-Methenyltetrahydrofolate + H2O (R02300, EC 2.1.2.10). Catalysed by glycine cleavage system T protein (aminomethyltransferase): MAE_58940.
  Folinic acid => 5,10-Methenyltetrahydrofolate. ATP + Folinic acid + H+ <=> ADP + Orthophosphate + 5,10-Methenyltetrahydrofolate (R02301, EC 6.3.3.2). Catalysed by 5-formyltetrahydrofolate cyclo-ligase: MAE_58290.
  5,10-Methenyltetrahydrofolate => Tetrahydrofolate. 5'-Phosphoribosylglycinamide + 5,10-Methenyltetrahydrofolate + H2O <=> 5'-Phosphoribosyl-N-formylglycinamide + Tetrahydrofolate (R04326, EC 2.1.2.2). Catalysed by phosphoribosylglycinamide formyltransferase 1: purN (MAE_62490).
  10-Formyltetrahydrofolate => Tetrahydrofolate. 10-Formyltetrahydrofolate + H2O <=> Formate + Tetrahydrofolate (R00944, EC 3.5.1.10). Catalysed by formyltetrahydrofolate deformylase: purU (MAE_53010).
  10-Formyltetrahydrofolate => Tetrahydrofolate. L-Methionyl-tRNA + 10-Formyltetrahydrofolate <=> Tetrahydrofolate + N-Formylmethionyl-tRNA (R03940, EC 2.1.2.9). Catalysed by methionyl-tRNA formyltransferase: fmt (MAE_52860).
  10-Formyltetrahydrofolate <=> Tetrahydrofolate. 10-Formyltetrahydrofolate + 5'-Phosphoribosylglycinamide <=> Tetrahydrofolate + 5'-Phosphoribosyl-N-formylglycinamide (R04325, EC 2.1.2.2). Catalysed by phosphoribosylglycinamide formyltransferase 1: purN.
  10-Formyltetrahydrofolate <=> Tetrahydrofolate. 10-Formyltetrahydrofolate + 1-(5'-Phosphoribosyl)-5-amino-4-imidazolecarboxamide <=> Tetrahydrofolate + 1-(5'-Phosphoribosyl)-5-formamido-4-imidazolecarboxamide (R04560, EC 2.1.2.3). Catalysed by phosphoribosylaminoimidazolecarboxamide formyltransferase / IMP cyclohydrolase: purH (MAE_62320).

Name of this pathway: One carbon pool by folate - Microcystis aeruginosa
KEGG pathway mar00670
Class: Metabolism > Metabolism of cofactors and vitamins

[Modules complete in this genome]
  Glycine cleavage system (M00621)
